Hexose metabolism in Litoreibacter ascidiaceicola

Class: Carbohydrate metabolism. Proteins placed by automatic annotation (unreviewed entries).

Member: aldose 1-epimerase (EC 5.1.3.3). Genes: SAMN05444273_10762 (A0A1M5CDH7)
  alpha-D-glucose = beta-D-glucose [RHEA:10264]
